A KEGG organism pathway
Organism: Desulfurispirillum indicum (Prokaryotes > Bacteria > Chrysiogenota > Desulfurispirillum)
The steps and any description are KEGG's general ones. This genome's genes are matched to them by orthology.

Reaction sequence 1:
1) L-Glutamate => N-Acetyl-L-glutamate. Acetyl-CoA + L-Glutamate <=> CoA + N-Acetyl-L-glutamate (R00259, EC 2.3.1.1). Catalysed by amino-acid N-acetyltransferase: Selin_2227; glutamate N-acetyltransferase / amino-acid N-acetyltransferase: Selin_1139.
2) N-Acetyl-L-glutamate => N-Acetyl-L-glutamate 5-phosphate. ATP + N-Acetyl-L-glutamate <=> ADP + N-Acetyl-L-glutamate 5-phosphate (R02649, EC 2.7.2.8). Catalysed by acetylglutamate kinase: Selin_0741.
3) N-Acetyl-L-glutamate 5-phosphate => N-Acetyl-L-glutamate 5-semialdehyde. N-Acetyl-L-glutamate 5-semialdehyde + Orthophosphate + NADP+ <=> N-Acetyl-L-glutamate 5-phosphate + NADPH + H+ (R03443, EC 1.2.1.38). Catalysed by N-acetyl-gamma-glutamyl-phosphate reductase: Selin_0798.
4) N-Acetyl-L-glutamate 5-semialdehyde => N-Acetylornithine. N-Acetylornithine + 2-Oxoglutarate <=> N-Acetyl-L-glutamate 5-semialdehyde + L-Glutamate (R02283, EC 2.6.1.11). Catalysed by acetylornithine/N-succinyldiaminopimelate aminotransferase: Selin_1899.
5) N-Acetylornithine => L-Ornithine. N-Acetylornithine + H2O <=> Acetate + L-Ornithine (R00669, EC 3.5.1.16). Catalysed by acetylornithine deacetylase: Selin_1849. Alternatively: N-Acetylornithine + L-Glutamate <=> L-Ornithine + N-Acetyl-L-glutamate (R02282, EC 2.3.1.35). Catalysed by glutamate N-acetyltransferase / amino-acid N-acetyltransferase: Selin_1139.

Reaction sequence 2:
1) Carbamoyl phosphate + L-Ornithine => L-Citrulline. Carbamoyl phosphate + L-Ornithine <=> Orthophosphate + L-Citrulline (R01398, EC 2.1.3.3). Catalysed by ornithine carbamoyltransferase: Selin_1900.
2) L-Citrulline + L-Aspartate => N-(L-Arginino)succinate. ATP + L-Citrulline + L-Aspartate <=> AMP + Diphosphate + N-(L-Arginino)succinate (R01954, EC 6.3.4.5). Catalysed by argininosuccinate synthase: Selin_1901.
3) N-(L-Arginino)succinate => L-Arginine + Fumarate. N-(L-Arginino)succinate <=> Fumarate + L-Arginine (R01086, EC 4.3.2.1). Catalysed by argininosuccinate lyase: Selin_2546.

Reaction sequence 3 (genes listed for only part of it):
1) Ammonia => L-Glutamine. ATP + L-Glutamate + Ammonia <=> ADP + Orthophosphate + L-Glutamine (R00253, EC 6.3.1.2). Catalysed by glutamine synthetase: Selin_0053.
2) L-Glutamine => Carbamoyl phosphate. 2 ATP + L-Glutamine + HCO3- + H2O <=> 2 ADP + Orthophosphate + L-Glutamate + Carbamoyl phosphate (R00575, EC 6.3.5.5). Catalysed by carbamoyl-phosphate synthase large subunit: Selin_0159; carbamoyl-phosphate synthase small subunit: Selin_2051.
3) Carbamoyl phosphate => L-Citrulline. Reaction R01398 (Selin_1900), as in step 1 of reaction sequence 2.
4) L-Citrulline => N-(L-Arginino)succinate. Reaction R01954 (Selin_1901), as in step 2 of reaction sequence 2.
5) N-(L-Arginino)succinate => L-Arginine. Reaction R01086 (Selin_2546), as in step 3 of reaction sequence 2.
6) L-Arginine => CO2 + Ammonia. Reaction R13308. No gene is listed for this step.

Further reactions:
* N-Acetyl-L-citrulline => L-Citrulline. N-Acetyl-L-citrulline + H2O <=> Acetate + L-Citrulline (R09107, EC 3.5.1.16). Catalysed by acetylornithine deacetylase: Selin_1849.
* L-Glutamate <=> Ammonia. L-Glutamate + NAD+ + H2O <=> 2-Oxoglutarate + Ammonia + NADH + H+ (R00243, EC 1.4.1.2). Catalysed by glutamate dehydrogenase: Selin_0852.
* L-Glutamate <=> Ammonia. L-Glutamate + NADP+ + H2O <=> 2-Oxoglutarate + Ammonia + NADPH + H+ (R00248, EC 1.4.1.4). Catalysed by glutamate dehydrogenase (NADP+): Selin_0863.
* L-Glutamine => Ammonia. L-Glutamine + H2O <=> L-Glutamate + Ammonia (R00256, EC 3.5.1.2, 6.3.5.5). Catalysed by glutaminase: Selin_0309; carbamoyl-phosphate synthase large subunit: Selin_0159; carbamoyl-phosphate synthase small subunit: Selin_2051; phosphoribosylformylglycinamidine synthase subunit PurQ / glutaminase: Selin_1786.
* 2-Oxoglutarate => L-Glutamate. L-Alanine + 2-Oxoglutarate <=> Pyruvate + L-Glutamate (R00258, EC 2.6.1.2). Catalysed by alanine-synthesizing transaminase: Selin_2265.
* 2-Oxoglutarate => L-Glutamate. L-Aspartate + 2-Oxoglutarate <=> Oxaloacetate + L-Glutamate (R00355, EC 2.6.1.1). Catalysed by aspartate aminotransferase: Selin_0632.

Compounds on the reference map, across all species:
CO2; Ammonia; L-Glutamate; 2-Oxoglutarate; L-Aspartate; L-Arginine; L-Glutamine; L-Ornithine; Urea; Fumarate; Carbamoyl phosphate; L-Citrulline; N-Acetylornithine; N-Acetyl-L-glutamate; Urea-1-carboxylate; N-Acetyl-L-glutamate 5-semialdehyde; N-(L-Arginino)succinate; N-Acetyl-L-glutamate 5-phosphate; N-Acetyl-L-citrulline; LysW-L-glutamate; LysW-L-glutamyl 5-phosphate; LysW-L-glutamate 5-semialdehyde; LysW-L-ornithine

The pathway described above: Arginine biosynthesis - Desulfurispirillum indicum
KEGG pathway din00220
Class: Metabolism > Amino acid metabolism

Modules complete in this genome:
* Ornithine biosynthesis, glutamate => ornithine (M00028)
* Arginine biosynthesis, ornithine => arginine (M00844)

Related pathways:
* Citrate cycle (TCA cycle); Pyrimidine metabolism; Alanine, aspartate and glutamate metabolism; Arginine and proline metabolism; D-Amino acid metabolism; Nitrogen metabolism
